Base excision repair - Picrophilus oshimae
KEGG pathway pto03410
Organism: Picrophilus oshimae (Prokaryotes > Archaea > Thermoplasmatota > Picrophilus)
Derived from the reference map by orthology, which does not show that the pathway is active here.
Class: Genetic Information Processing > Replication and repair

## Genes
  PTO0898: endonuclease III [K10773; EC 3.2.2.-, 4.2.99.18]
  PTO1316: DNA polymerase sliding clamp [K04802]
  PTO0228: RAD-2/FEN-1 exonuclease [K04799; EC 3.1.-.-]
  PTO0672: DNA ligase [K10747; EC 6.5.1.1, 6.5.1.6, 6.5.1.7]
  PTO0989: uracil-DNA glycosylase [K21929; EC 3.2.2.27]
  PTO1020: DNA polymerase, bacteriophage-type [K21929; EC 3.2.2.27]
  PTO0919: DNA polymerase, bacteriophage-type [K21929; EC 3.2.2.27]
  PTO0627: exodeoxyribonuclease III [K01142; EC 3.1.11.2]
  PTO0616: endonuclease IV [K01151; EC 3.1.21.2]
  PTO1066: endonuclease IV [K01151; EC 3.1.21.2]
